RNA processing > pre-mRNA splicing > U6-associated LSm accessory ribonucleoprotein complex > component LSm6
Oryza sativa ssp. japonica, MapMan bin assignment (PLAZA 5.0)

Identifier: 16.2.3.6
Parent bin: RNA processing > pre-mRNA splicing > U6-associated LSm accessory ribonucleoprotein complex

Genes assigned to this bin (2):
- LOC112936013 (uncharacterized LOC112936013)
- LOC4329449 (U6 snRNA-associated Sm-like protein LSm6)
